# External stimuli response > pathogen > pattern-triggered immunity (PTI) network > fungal elicitor response > chitin receptor protein kinase (CEBiP)

Organism: Chenopodium quinoa
Source: MapMan bin assignment (PLAZA 5.0)

Genes assigned to this bin (1):
- LOC110740104 (lysM domain-containing GPI-anchored protein 2-like)

Identifier: 26.9.1.2.2
Parent bin: External stimuli response > pathogen > pattern-triggered immunity (PTI) network > fungal elicitor response
